Pathway: Tryptophan metabolism - Pontibacter actiniarum
KEGG pathway pact00380
Organism: Pontibacter actiniarum (Prokaryotes > Bacteria > Bacteroidota > Pontibacter)
Projected from a reference pathway through KEGG orthologs, so not all of it need apply to this organism.
Only part of this genome's gene assignments is listed here.
Class: Metabolism > Amino acid metabolism

[Tryptophan metabolism, tryptophan => kynurenine => 2-aminomuconate (module M00038, partly present)]
1. L-Tryptophan => L-Formylkynurenine. L-Tryptophan + Oxygen <=> L-Formylkynurenine (R00678, EC 1.13.11.11). Catalysed by tryptophan 2,3-dioxygenase: CA264_05650.
2. L-Formylkynurenine => L-Kynurenine. Reaction R01959.
3. L-Kynurenine => 3-Hydroxy-L-kynurenine. L-Kynurenine + Oxygen + NADPH + H+ <=> 3-Hydroxy-L-kynurenine + NADP+ + H2O (R01960, EC 1.14.13.9). Catalysed by kynurenine 3-monooxygenase: CA264_18040.
4. 3-Hydroxy-L-kynurenine => 3-Hydroxyanthranilate. 3-Hydroxy-L-kynurenine + H2O <=> 3-Hydroxyanthranilate + L-Alanine (R02668, EC 3.7.1.3). Catalysed by kynureninase: CA264_18015.
5. 3-Hydroxyanthranilate => 2-Amino-3-carboxymuconate semialdehyde. 3-Hydroxyanthranilate + Oxygen <=> 2-Amino-3-carboxymuconate semialdehyde (R02665, EC 1.13.11.6). Catalysed by 3-hydroxyanthranilate 3,4-dioxygenase: CA264_18005.
6. 2-Amino-3-carboxymuconate semialdehyde => 2-Aminomuconate semialdehyde. 2-Amino-3-carboxymuconate semialdehyde <=> 2-Aminomuconate semialdehyde + CO2 (R04323, EC 4.1.1.45). Catalysed by aminocarboxymuconate-semialdehyde decarboxylase: CA264_18010.
7. 2-Aminomuconate semialdehyde => 2-Aminomuconate. 2-Aminomuconate semialdehyde + NAD+ + H2O <=> 2-Aminomuconate + H+ + NADH (R03889, EC 1.2.1.32). Catalysed by aminomuconate-semialdehyde/2-hydroxymuconate-6-semialdehyde dehydrogenase: CA264_17995.

[Further reactions]
  3-Hydroxyanthranilate => Cinnavalininate. 2 3-Hydroxyanthranilate + 4 Oxygen <=> Cinnavalininate + 2 Superoxide + 2 Hydrogen peroxide + 2 H+ (R02670, EC 1.11.1.6). Catalysed by catalase: katE (CA264_04825), CA264_08465, CA264_11080, CA264_14070.
  Indole-3-acetaldehyde => Indole-3-acetate. Indole-3-acetaldehyde + NAD+ + H2O <=> Indole-3-acetate + NADH + H+ (R02678, EC 1.2.1.3). Catalysed by aldehyde dehydrogenase (NAD+): CA264_09240, CA264_13495.
  (Indol-3-yl)acetamide => Indole-3-acetate. (Indol-3-yl)acetamide + H2O <=> Indole-3-acetate + Ammonia (R03096, EC 3.5.1.4). Catalysed by amidase: CA264_09370.
  L-Formylkynurenine => Formylanthranilate. L-Formylkynurenine + H2O <=> Formylanthranilate + L-Alanine (R03936, EC 3.7.1.3). Catalysed by kynureninase: CA264_18015.
  L-Kynurenine => Anthranilate. L-Kynurenine + H2O <=> Anthranilate + L-Alanine (R00987, EC 3.7.1.3). Catalysed by kynureninase: CA264_18015.
  2-Oxoadipate => Glutaryl-CoA. 2-Oxoadipate + CoA + NAD+ <=> Glutaryl-CoA + CO2 + NADH + H+ (R01933, EC 1.2.1.-). Catalysed by dihydrolipoyl dehydrogenase: CA264_02165, CA264_18500, CA264_21115; 2-oxoglutarate dehydrogenase E2 component (dihydrolipoamide succinyltransferase): CA264_12570, CA264_18490.
  Glutaryl-CoA => Crotonoyl-CoA. Glutaryl-CoA + Electron-transferring flavoprotein <=> Crotonoyl-CoA + Reduced electron-transferring flavoprotein + CO2 (R02488, EC 1.3.8.6). Catalysed by glutaryl-CoA dehydrogenase: CA264_19790.
  Crotonoyl-CoA => (S)-3-Hydroxybutanoyl-CoA. (S)-3-Hydroxybutanoyl-CoA <=> Crotonoyl-CoA + H2O (R03026, EC 4.2.1.17). Catalysed by enoyl-CoA hydratase: CA264_00410.
  Acetoacetyl-CoA => Acetyl-CoA. 2 Acetyl-CoA <=> CoA + Acetoacetyl-CoA (R00238, EC 2.3.1.9). Catalysed by acetyl-CoA C-acetyltransferase: CA264_11830.
  2-Aminomuconate => gamma-Oxalocrotonate. 2-Aminomuconate + H2O <=> gamma-Oxalocrotonate + Ammonia (R03887, EC 3.5.99.5). Catalysed by 2-aminomuconate deaminase: CA264_19620.
  5-Hydroxyindoleacetaldehyde => 5-Hydroxyindoleacetate. 5-Hydroxyindoleacetaldehyde + NAD+ + H2O <=> 5-Hydroxyindoleacetate + H+ + NADH (R04903, EC 1.2.1.3). Catalysed by aldehyde dehydrogenase (NAD+): CA264_09240, CA264_13495.
